Target: IGKV3D-15
Organism: Homo sapiens
Evidence: text mining, prediction, high-throughput screens or automatic expansion of pathway diagrams; not curated as such by hand
Identifier: A0A087WSY6
Protein name: Immunoglobulin kappa variable 3D-15

Text-mined or predicted regulation:
1. Transcription factors without a cited paper, each regulates transcription of IGKV3D-15: CTCF [PAZAR, DoRothEA confidence D]

Intercellular roles and location: cell surface, ecm, extracellular, plasma membrane, secreted